Abscisic acid (ABA) mediated signaling

Organism: Vigna unguiculata
Source: Plant Reactome R-VUN-3899351; GO: abscisic acid-activated signaling pathway (GO:0009738)

Inferred computationally, by protein orthology, from the curated rice pathway; names of forms and residue numbers follow that pathway's proteins.

Part of: ABA biosynthesis and mediated signaling; Response to Drought; HSFA7/ HSFA6B-regulatory network-induced by drought and ABA.; Response to salinity

Steps (the source gives no order; links and order are inferred where one step's product is used by another):

Step 1: SnRK2 + ATP => phospho-SnRK2 + ADP
Inputs: ATP + Homologues of SnRK2-like
Outputs: ADP + Homologues of phospho-SnRK2 like
Takes place in: cytosol
Enzyme or catalyst: Homologues of SnRK2-like, protein kinase activity
Where:
  Homologues of SnRK2-like = any of Vigun03g183800.v1.2, Vigun02g140800.v1.2, Vigun02g012700.v1.2, Vigun03g273900.v1.2
  Homologues of phospho-SnRK2 like = any of phospho-Vigun03g183800.v1.2, phospho-Vigun02g140800.v1.2, phospho-Vigun02g012700.v1.2, phospho-Vigun03g273900.v1.2
  phospho-Vigun03g183800.v1.2: with phosphorylated residue
  phospho-Vigun02g140800.v1.2: with phosphorylated residue
  phospho-Vigun02g012700.v1.2: with phosphorylated residue
  phospho-Vigun03g273900.v1.2: with phosphorylated residue
Leads to: step 2

Step 2: KAT1-like + ATP -> phospho-KAT1-like + ADP
Inputs: Homologues of KAT1 like [plasma membrane] + ATP [cytosol]
Outputs: ADP [cytosol] + Homologues of phospho KAT1 like [plasma membrane]
Enzyme or catalyst: Homologues of phospho-SnRK2 like [cytosol], protein kinase activity
Where:
  Homologues of KAT1 like = any of Vigun06g177400.v1.2, Vigun11g033600.v1.2
  Homologues of phospho KAT1 like = any of phospho-Vigun06g177400.v1.2, phospho-Vigun11g033600.v1.2
  phospho-Vigun06g177400.v1.2: with phosphorylated residue
  phospho-Vigun11g033600.v1.2: with phosphorylated residue

Step 3: PP2C and SAPK8 form an PP2C:SAPK8 complex
Inputs: PP2C + Homologues of SnRK2-like
Outputs: PP2C:SnRK2 heterodimer
Takes place in: cytosol
Where:
  PP2C = any of Homologues of PP2C-30, Homologues of PP2C-like
  Homologues of PP2C-30 = any of Vigun01g220700.v1.2, Vigun08g151200.v1.2
  Homologues of PP2C-like = any of Vigun08g048900.v1.2, Vigun09g223200.v1.2, Vigun09g035500.v1.2, Vigun03g394500.v1.2
  PP2C:SnRK2 heterodimer = complex of PP2C, Homologues of SnRK2-like

Step 4: CPK6-like + 6 Ca++ -> activated CPK6-like
Inputs: 4 Ca2+ + Vigun08g224400.v1.2
Outputs: Activated CPK6 like
Takes place in: cytosol
Inhibitors (-): PP2C
Where:
  Activated CPK6 like = complex of 4 Ca2+, Vigun08g224400.v1.2

Members (13): Vigun01g220700.v1.2, Vigun02g012700.v1.2, Vigun02g140800.v1.2, Vigun03g183800.v1.2, Vigun03g273900.v1.2, Vigun03g394500.v1.2, Vigun06g177400.v1.2, Vigun08g048900.v1.2, Vigun08g151200.v1.2, Vigun08g224400.v1.2, Vigun09g035500.v1.2, Vigun09g223200.v1.2, Vigun11g033600.v1.2